A KEGG organism pathway
Organism: Ruminococcus albus (Prokaryotes > Bacteria > Clostridia > Ruminococcus)
The steps and any description are KEGG's general ones. This genome's genes are matched to them by orthology.
Only part of this genome's gene assignments is listed here.

## Genes
* Rumal_0065: DNA-directed RNA polymerase, alpha subunit [K03040; EC 2.7.7.6]
* Rumal_2919: DNA-directed RNA polymerase, beta subunit [K03043; EC 2.7.7.6]
* Rumal_2918: DNA-directed RNA polymerase, beta' subunit [K03046; EC 2.7.7.6]
* Rumal_1809: DNA-directed RNA polymerase, omega subunit [K03060; EC 2.7.7.6]

This pathway is RNA polymerase - Ruminococcus albus.
KEGG pathway ral03020
Class: Genetic Information Processing > Transcription
